Organism: Asarcornis scutulata. Proteins placed by automatic annotation (unreviewed entries).

Sub-pathway: orotate from (S)-dihydroorotate (quinone route)
Step 1 of 1: dihydroorotate dehydrogenase (quinone) (EC 1.3.5.2). Genes: Dhodh (ASASCU_R13217, A0A7K7LBI9)
  (S)-dihydroorotate + a quinone = orotate + a quinol [RHEA:30187]

Sub-pathway: UMP from orotate
Step 2 of 2: orotidine-5'-phosphate decarboxylase (EC 4.1.1.23); orotate phosphoribosyltransferase (EC 2.4.2.10). Genes: Umps (ASASCU_R03986, A0A7K7KLV2)
  orotidine 5'-phosphate + H(+) = UMP + CO2 [RHEA:11596]
  orotidine 5'-phosphate + diphosphate = orotate + 5-phospho-alpha-D-ribose 1-diphosphate [RHEA:10380]

Pathway: UMP biosynthesis via de novo pathway (pyrimidine metabolism) in Asarcornis scutulata.
